# Protein homeostasis > ubiquitin-proteasome system > ubiquitin-fold protein conjugation > ubiquitin conjugation (ubiquitylation) > polyubiquitination > Ubc13-Uev1 conjugating E2 complex > component Ubc13

Organism: Medicago truncatula
Source: MapMan bin assignment (PLAZA 5.0)

Genes assigned to this bin (2):
- Medtr2g096690
- Medtr4g063490

Identifier: 19.2.2.1.5.1.1
Parent bin: Protein homeostasis > ubiquitin-proteasome system > ubiquitin-fold protein conjugation > ubiquitin conjugation (ubiquitylation) > polyubiquitination > Ubc13-Uev1 conjugating E2 complex
